Organism: Pangasianodon hypophthalmus. Proteins placed by automatic annotation (unreviewed entries).

Sub-pathway: nicotinamide D-ribonucleotide from 5-phospho-alpha-D-ribose 1-diphosphate and nicotinamide
Step 1 of 1: nicotinamide phosphoribosyltransferase (EC 2.4.2.12). Genes: PHYPO_G00112080 (A0A5N5L2A6), PHYPO_G00086860 (A0A5N5LH67)
  beta-nicotinamide D-ribonucleotide + diphosphate = 5-phospho-alpha-D-ribose 1-diphosphate + nicotinamide + H(+) [RHEA:16149]

Sub-pathway: nicotinate D-ribonucleotide from nicotinate
Step 1 of 1: nicotinate phosphoribosyltransferase (EC 6.3.4.21). Genes: PHYPO_G00187150 (A0A5N5JIF3)
  5-phospho-alpha-D-ribose 1-diphosphate + nicotinate + ATP + H2O = nicotinate beta-D-ribonucleotide + ADP + phosphate + diphosphate [RHEA:36163]

Sub-pathway: deamido-NAD(+) from nicotinate D-ribonucleotide
Step 1 of 1: nicotinate-nucleotide adenylyltransferase (EC 2.7.7.18); nicotinamide-nucleotide adenylyltransferase (EC 2.7.7.1). Genes: PHYPO_G00069190 (A0A5N5LTM3), PHYPO_G00199750 (A0A5N5PLL3)
  nicotinate beta-D-ribonucleotide + ATP + H(+) = deamido-NAD(+) + diphosphate [RHEA:22860]
  beta-nicotinamide D-ribonucleotide + ATP + H(+) = diphosphate + NAD(+) [RHEA:21360]

Sub-pathway: NAD(+) from deamido-NAD(+) (L-Gln route)
Step 1 of 1: NAD(+) synthase (glutamine-hydrolyzing) (EC 6.3.5.1). Genes: PHYPO_G00021820 (A0A5N5MUW1)
  deamido-NAD(+) + L-glutamine + ATP + H2O = L-glutamate + AMP + diphosphate + NAD(+) + H(+) [RHEA:24384]

Sub-pathway: quinolinate from L-kynurenine
Step 1 of 3: kynurenine 3-monooxygenase (EC 1.14.13.9). Genes: KMO (PHYPO_G00176860, A0A5N5PQY7)
  L-kynurenine + NADPH + O2 + H(+) = 3-hydroxy-L-kynurenine + NADP(+) + H2O [RHEA:20545]
Step 2 of 3: kynureninase (EC 3.7.1.3). Genes: KYNU (PHYPO_G00108740, A0A5N5PXV2)
  L-kynurenine + H2O = anthranilate + L-alanine + H(+) [RHEA:16813]
  3-hydroxy-L-kynurenine + H2O = 3-hydroxyanthranilate + L-alanine + H(+) [RHEA:25143]
Step 3 of 3: 3-hydroxyanthranilate 3,4-dioxygenase (EC 1.13.11.6). Genes: HAAO (PHYPO_G00181180, A0A5N5PQF0)
  3-hydroxyanthranilate + O2 = (2Z,4Z)-2-amino-3-carboxymuconate 6-semialdehyde [RHEA:17953]

Pathway: NAD(+) biosynthesis (cofactor biosynthesis) in Pangasianodon hypophthalmus.
